phosphatidylcholine biosynthesis III

Organism: Rosa multiflora
Source: RmultifloraCyc enzyme list, placed on PMN pathways by enzyme name (computationally predicted pathway/genome database)

Identifier: PWY4FS-3
Pathway class: Phosphatidylcholine Biosynthesis
Evidence in the reference record: experimental
References: PMID 16666464, 16666397, 7998981

Summary (from the reference record of this pathway):
Phosphatidylcholine is one of the major constituents of membrane phospholipids (see superpathway of phospholipid biosynthesis II (plants)). The phosphatidylcholine biosynthetic pathways vary among different organisms. There are at least four alternative routes have been reported in plants. Two additional routes were reported in animals[PMID 438165] and bacteria[PMID 10858449]. 1) The Kennedy pathway (phosphatidylcholine biosynthesis I) depends on choline kinase and on the availability of choline. 2) The second pathway (phosphatidylcholine biosynthesis II) depends on three consecutive N-methylation steps that are carried out on phospho-bases, phosphoethanolamine, phospho-N-methylethanolamine, and phospho-N-dimethylethanolamine. 3) The third pathway (depicted here) depends on an initial N-methylation with phospho-base phosphoethanolamine, and followed by two downstream N-methylations on phosphatidyl-bases, phosphatidyl-N-methylethanolamine and phosphatidyl-N-dimethylethanolamine. In plants, phosphatidyl-N-methylethanolamine is believed to be derived from CDP-methylethanolamine, whereas in animals, it is a direct methylation product from phosphatidylethanolamine[PMID 438165]. 4) The forth pathway (phosphatidylcholine biosynthesis IV) depends on two N-methylations with phospho-base phosphoethanolamine and phospho-N-methylethanolamine, followed by a downstream N-methylation on phosphatidyl-base phosphatidyl-N-dimethylethanolamine. Radio tracer experiments with crude cell extracts suggested such a pathway in soybean and carrot [PMID 16666464].

Reaction steps:
1. S-adenosyl-L-methionine + O-phosphoethanolamine => H+ + S-adenosyl-L-homocysteine + N-methylethanolamine phosphate (EC 2.1.1.103; 2.1.1.103-RXN)
   enzyme: phosphoethanolamine N-methyltransferase, encoded by RMU_SC0023299.1_G000001, RMU_SC0023300.1_G000001, RMU_SC0001208.1_G000086, RMU_SC0007724.1_G000003, RMU_SC0008931.1_G000001, RMU_SC0003877.1_G000004, RMU_SC0010235.1_G000004, RMU_SSC0000282.1_G000015
2. H+ + N-methylethanolamine phosphate + CTP => CDP-N-methylethanolamine + diphosphate (EC 2.7.7.57; 2.7.7.57-RXN)
   no enzyme is linked to this step in the database
3. CDP-N-methylethanolamine + a 1,2-diacyl-sn-glycerol => a phosphatidyl-N-methylethanolamine + CMP + H+ (EC 2.7.8; RXN4FS-1)
   no enzyme is linked to this step in the database
4. S-adenosyl-L-methionine + a phosphatidyl-N-methylethanolamine => a phosphatidyl-N-dimethylethanolamine + H+ + S-adenosyl-L-homocysteine (EC 2.1.1.71; 2.1.1.71-RXN)
   enzyme: phosphatidyl-N-methylethanolamine N-methyltransferase, encoded by RMU_SC0007314.1_G000002
5. S-adenosyl-L-methionine + a phosphatidyl-N-dimethylethanolamine => a phosphatidylcholine + S-adenosyl-L-homocysteine + H+ (EC 2.1.1.71; RXN4FS-2)
   no enzyme is linked to this step in the database

Genes (9): RMU_SC0023299.1_G000001, RMU_SC0023300.1_G000001, RMU_SC0001208.1_G000086, RMU_SC0007724.1_G000003, RMU_SC0008931.1_G000001, RMU_SC0003877.1_G000004, RMU_SC0010235.1_G000004, RMU_SSC0000282.1_G000015, RMU_SC0007314.1_G000002
